Paenibacillus polymyxa CACC1094

Carbohydrate-active enzymes of this genome, by CAZy family (locus or protein name [GenBank protein]).
Taxonomy ID: 1406
Lineage: cellular organisms; Bacteria; Bacillati; Bacillota; Bacilli; Caryophanales; Paenibacillaceae; Paenibacillus
Glycoside Hydrolases (GH) in 117 proteins; GlycosylTransferases (GT) in 74 proteins; Polysaccharide Lyases (PL) in 9 proteins; Carbohydrate Esterases (CE) in 24 proteins; Carbohydrate-Binding Modules (CBM) in 44 proteins

GH1
  CACC1094_42700 [BHH94178.1]
  CACC1094_45350 [BHH94443.1]
  CACC1094_44080 [BHH94316.1]
  CACC1094_29090 [BHH92817.1]
  CACC1094_41640 [BHH94072.1]
  CACC1094_02440 (GmuD) [BHH90152.1]
  CACC1094_26120 [BHH92520.1]
GH2
  CACC1094_06380 [BHH90546.1]
  CACC1094_09840 (fragment) [BHH90892.1]
  CACC1094_21350 [BHH92043.1]
GH3
  CACC1094_14530 [BHH91361.1]
  CACC1094_07060 [BHH90614.1]
GH3+CBM6
  CACC1094_00920 [BHH90000.1]
GH4
  CACC1094_13880 [BHH91296.1]
  CACC1094_41930 [BHH94101.1]
  CACC1094_13650 (fragment) [BHH91273.1]
GH5
  CACC1094_29220 [BHH92830.1]
  CACC1094_09800 [BHH90888.1]
  CACC1094_39420 [BHH93850.1]
  CACC1094_29390 (fragment) [BHH92847.1]
GH5+CBM3
  CACC1094_39800 (EglS) (fragment) [BHH93888.1]
GH5+CBM59
  CACC1094_27040 (fragment) [BHH92612.1]
GH6+CBM3
  CACC1094_13890 [BHH91297.1]
GH10
  CACC1094_03320 [BHH90240.1]
GH11
  CACC1094_46260 (XynA) [BHH94534.1]
GH13
  CACC1094_27650 [BHH92673.1]
  CACC1094_09960 (TreC) [BHH90904.1]
  CACC1094_08050 (MalL) [BHH90713.1]
  CACC1094_26940 [BHH92602.1]
  CACC1094_27740 (fragment) [BHH92682.1]
  CACC1094_01800 [BHH90088.1]
GH14+CBM25+CBM25+GH13
  CACC1094_02210 [BHH90129.1]
GH16
  CACC1094_26400 [BHH92548.1]
  CACC1094_27350 (BglS) [BHH92643.1]
GH18
  CACC1094_07840 [BHH90692.1]
  CACC1094_44490 [BHH94357.1]
  CACC1094_18450 [BHH91753.1]
GH23
  CACC1094_50450 [BHH94953.1]
  CACC1094_19640 [BHH91872.1]
  CACC1094_37020 [BHH93610.1]
  CACC1094_49730 [BHH94881.1]
GH24
  CACC1094_50410 [BHH94949.1]
  CACC1094_02140 [BHH90122.1]
  CACC1094_49690 [BHH94877.1]
GH25
  CACC1094_35830 [BHH93491.1]
  CACC1094_35560 [BHH93464.1]
  CACC1094_14920 [BHH91400.1]
GH26
  CACC1094_35450 [BHH93453.1]
  CACC1094_08370 [BHH90745.1]
  CACC1094_15220 [BHH91430.1]
GH27
  CACC1094_25950 [BHH92503.1]
GH28
  CACC1094_35620 [BHH93470.1]
GH30
  CACC1094_10160 [BHH90924.1]
GH31
  CACC1094_21510 (YicI) [BHH92059.1]
GH32
  CACC1094_14540 (SacA) [BHH91362.1]
  CACC1094_06850 [BHH90593.1]
  CACC1094_28320 [BHH92740.1]
  CACC1094_13790 [BHH91287.1]
  CACC1094_46710 (fragment) [BHH94579.1]
  CACC1094_27700 (CscA) [BHH92678.1]
  CACC1094_10770 (LevB) [BHH90985.1]
  CACC1094_46210 [BHH94529.1]
GH32+CBM66+CBM66+GH32+CBM66+CBM38
  CACC1094_46790 [BHH94587.1]
GH36
  CACC1094_10990 [BHH91007.1]
  CACC1094_09360 [BHH90844.1]
  CACC1094_29480 [BHH92856.1]
  CACC1094_26870 [BHH92595.1]
GH42
  CACC1094_35210 [BHH93429.1]
  CACC1094_10380 [BHH90946.1]
  CACC1094_21840 (fragment) [BHH92092.1]
GH43
  CACC1094_01760 (fragment) [BHH90084.1]
  CACC1094_21220 [BHH92030.1]
  CACC1094_21230 [BHH92031.1]
  CACC1094_06910 [BHH90599.1]
  CACC1094_11980 (AbnA) [BHH91106.1]
GH43+CBM13
  CACC1094_18420 [BHH91750.1]
GH43+CBM32
  CACC1094_02420 [BHH90150.1]
GH43+CBM6+CBM36
  CACC1094_27340 (XynD) [BHH92642.1]
GH43+CBM91
  CACC1094_35590 [BHH93467.1]
GH44+CBM35+GH26+CBM3
  CACC1094_48440 [BHH94752.1]
GH48+CBM3
  CACC1094_26640 [BHH92572.1]
GH51
  CACC1094_06250 [BHH90533.1]
  CACC1094_07160 (AbfA) [BHH90624.1]
  CACC1094_34250 (AbfB) [BHH93333.1]
GH52
  CACC1094_02190 [BHH90127.1]
GH53
  CACC1094_35200 [BHH93428.1]
GH55
  CACC1094_33350 (fragment) [BHH93243.1]
GH65
  CACC1094_06580 (MdxK) [BHH90566.1]
GH67
  CACC1094_02200 [BHH90128.1]
GH68
  CACC1094_10760 (SacB) [BHH90984.1]
GH74+CBM3
  CACC1094_30250 [BHH92933.1]
GH81
  CACC1094_45940 (fragment) [BHH94502.1]
GH81+CBM56
  CACC1094_45930 (fragment) [BHH94501.1]
GH84
  CACC1094_07370 [BHH90645.1]
GH88
  CACC1094_24770 [BHH92385.1]
GH94
  CACC1094_07050 [BHH90613.1]
  CACC1094_26590 [BHH92567.1]
GH95
  CACC1094_45360 [BHH94444.1]
GH105
  CACC1094_02350 [BHH90143.1]
  CACC1094_11380 (Yesr_1) [BHH91046.1]
  CACC1094_12450 (Yesr_2) [BHH91153.1]
GH112
  CACC1094_12460 (GnpA) [BHH91154.1]
GH127
  CACC1094_06280 [BHH90536.1]
GH130
  CACC1094_01640 [BHH90072.1]
  CACC1094_01690 [BHH90077.1]
GH140
  CACC1094_42630 [BHH94171.1]
GH146
  CACC1094_06350 [BHH90543.1]
GT1
  CACC1094_46200 [BHH94528.1]
  CACC1094_29380 [BHH92846.1]
GT2
  CACC1094_19200 [BHH91828.1]
  CACC1094_17550 [BHH91663.1]
  CACC1094_42080 [BHH94116.1]
  CACC1094_45510 [BHH94459.1]
  CACC1094_15100 [BHH91418.1]
  CACC1094_25320 [BHH92440.1]
  CACC1094_48580 [BHH94766.1]
  CACC1094_48790 [BHH94787.1]
  CACC1094_41800 [BHH94088.1]
  CACC1094_42960 [BHH94204.1]
  CACC1094_48240 [BHH94732.1]
  CACC1094_42980 [BHH94206.1]
  CACC1094_42570 (fragment) [BHH94165.1]
  CACC1094_42820 [BHH94190.1]
  CACC1094_15150 [BHH91423.1]
  CACC1094_48170 [BHH94725.1]
  CACC1094_31170 [BHH93025.1]
  CACC1094_43000 [BHH94208.1]
  CACC1094_48090 [BHH94717.1]
  CACC1094_48780 [BHH94786.1]
  CACC1094_48900 [BHH94798.1]
  CACC1094_45500 [BHH94458.1]
  CACC1094_48150 [BHH94723.1]
  CACC1094_48590 [BHH94767.1]
  CACC1094_06180 [BHH90526.1]
  CACC1094_07230 [BHH90631.1]
  CACC1094_48860 [BHH94794.1]
  CACC1094_42810 [BHH94189.1]
  CACC1094_48080 [BHH94716.1]
  CACC1094_41830 [BHH94091.1]
  CACC1094_42990 [BHH94207.1]
  CACC1094_42580 (fragment) [BHH94166.1]
GT2+GT4
  CACC1094_48140 [BHH94722.1]
  CACC1094_48200 [BHH94728.1]
GT4
  CACC1094_21390 [BHH92047.1]
  CACC1094_42780 (fragment) [BHH94186.1]
  CACC1094_15330 [BHH91441.1]
  CACC1094_20900 (fragment) [BHH91998.1]
  CACC1094_15170 [BHH91425.1]
  CACC1094_15160 [BHH91424.1]
  CACC1094_42870 [BHH94195.1]
  CACC1094_25780 [BHH92486.1]
  CACC1094_32480 (BshA) [BHH93156.1]
  CACC1094_42600 (fragment) [BHH94168.1]
  CACC1094_43040 (CotsA) [BHH94212.1]
  CACC1094_48830 [BHH94791.1]
  CACC1094_15180 [BHH91426.1]
  CACC1094_42790 (fragment) [BHH94187.1]
  CACC1094_41810 [BHH94089.1]
  CACC1094_15340 [BHH91442.1]
  CACC1094_28640 (fragment) [BHH92772.1]
GT5
  CACC1094_30510 (GlgA) [BHH92959.1]
GT26
  CACC1094_15350 [BHH91443.1]
  CACC1094_15120 [BHH91420.1]
  CACC1094_49220 [BHH94830.1]
GT28
  CACC1094_09580 [BHH90866.1]
  CACC1094_17530 [BHH91661.1]
  CACC1094_36740 (MurG) [BHH93582.1]
  CACC1094_46300 [BHH94538.1]
GT35
  CACC1094_24250 (GlgP) [BHH92333.1]
GT51
  CACC1094_05360 [BHH90444.1]
  CACC1094_34370 [BHH93345.1]
  CACC1094_34870 [BHH93395.1]
  CACC1094_31490 [BHH93057.1]
GT119
  CACC1094_34760 (Spove_1) [BHH93384.1]
  CACC1094_49570 (RodA) [BHH94865.1]
  CACC1094_36750 (Spove_2) [BHH93583.1]
GT121
  CACC1094_15110 [BHH91419.1]
GTnc+GT2
  CACC1094_19210 [BHH91829.1]
PL1
  CACC1094_39520 [BHH93860.1]
PL1+CBM108+CE8
  CACC1094_46100 [BHH94518.1]
PL3
  CACC1094_12760 (fragment) [BHH91184.1]
PL9
  CACC1094_02330 [BHH90141.1]
  CACC1094_29350 [BHH92843.1]
PL10
  CACC1094_19460 [BHH91854.1]
PL11
  CACC1094_13090 (RhgW) [BHH91217.1]
  CACC1094_13730 [BHH91281.1]
PL33
  CACC1094_24750 [BHH92383.1]
CE2
  CACC1094_42140 [BHH94122.1]
CE4
  CACC1094_22930 [BHH92201.1]
  CACC1094_08060 (PdaA) [BHH90714.1]
  CACC1094_33050 [BHH93213.1]
  CACC1094_15850 (Pdab_2) [BHH91493.1]
  CACC1094_15810 (Pdab_1) [BHH91489.1]
  CACC1094_47300 (Pdab_3) [BHH94638.1]
  CACC1094_02360 [BHH90144.1]
  CACC1094_20250 [BHH91933.1]
  CACC1094_40520 [BHH93960.1]
  CACC1094_44130 (fragment) [BHH94321.1]
  CACC1094_46290 [BHH94537.1]
  CACC1094_30450 [BHH92953.1]
CE4+CBM36
  CACC1094_27030 [BHH92611.1]
CE7
  CACC1094_01630 [BHH90071.1]
  CACC1094_39770 (AxeA) [BHH93885.1]
CE8
  CACC1094_35600 [BHH93468.1]
CE9
  CACC1094_42420 (NagA) [BHH94150.1]
CE12
  CACC1094_17350 [BHH91643.1]
  CACC1094_25470 [BHH92455.1]
  CACC1094_11370 [BHH91045.1]
  CACC1094_35680 [BHH93476.1]
CE14
  CACC1094_32490 (Bshb1) [BHH93157.1]
CBM16
  CACC1094_39100 [BHH93818.1]
CBM22+CBM22+GH10
  CACC1094_01890 [BHH90097.1]
CBM26+GH13
  CACC1094_27710 [BHH92679.1]
CBM32
  CACC1094_08810 [BHH90789.1]
  CACC1094_10080 [BHH90916.1]
CBM34+GH13
  CACC1094_08250 [BHH90733.1]
CBM35+CBM35+GH26
  CACC1094_09420 [BHH90850.1]
CBM46
  CACC1094_03780 (fragment) [BHH90286.1]
CBM48+GH13
  CACC1094_30520 (GlgB) [BHH92960.1]
CBM48+GH13+CBM41
  CACC1094_40240 [BHH93932.1]
CBM50
  CACC1094_49030 [BHH94811.1]
  CACC1094_14660 [BHH91374.1]
  CACC1094_30460 [BHH92954.1]
  CACC1094_31120 [BHH93020.1]
  CACC1094_03860 [BHH90294.1]
  CACC1094_14780 [BHH91386.1]
CBM50+CBM50
  CACC1094_41180 [BHH94026.1]
  CACC1094_20320 [BHH91940.1]
CBM54
  CACC1094_25030 [BHH92411.1]
CBM59
  CACC1094_27050 (fragment) [BHH92613.1]
CBM63
  CACC1094_37900 (ExlX) [BHH93698.1]
CBM66+CBM66+GH32+CBM66
  CACC1094_13800 [BHH91288.1]
CBM66+CBM66+GH32+CBM66+CBM13
  CACC1094_28250 [BHH92733.1]